Organism: Humitalea rosea. Proteins placed by automatic annotation (unreviewed entries).

Member: glycerol-3-phosphate dehydrogenase [NAD(P)(+)] (EC 1.1.1.94); glycerol-3-phosphate dehydrogenase (NAD(+)) (EC 1.1.1.8). Genes: gpsA (C8P66_112135, A0A2W7IEU4)
  sn-glycerol 3-phosphate + NAD(+) = dihydroxyacetone phosphate + NADH + H(+) [RHEA:11092]
  sn-glycerol 3-phosphate + NADP(+) = dihydroxyacetone phosphate + NADPH + H(+) [RHEA:11096]

Pathway: glycerophospholipid metabolism (membrane lipid metabolism) in Humitalea rosea.
